beta-Alanine metabolism in Komagataella pastoris
Subsystem of ecModel_batch_curated (Yeast-Species-GEMs, ec_Komagataella_pastoris_GEM), a genome-scale metabolic model of Komagataella pastoris. It holds 17 reactions and 11 genes.

reaction | equation | compartment | EC | gene rule | PMID
r_0173: aldehyde dehydrogenase (acetaldehyde, NADP) | acetaldehyde + H2O + NADP(+) -> acetate + 2 H+ + NADPH | cytoplasm | 1.2.1.4 | ALD6 | -
r_0174: aldehyde dehydrogenase (acetylaldehyde, NAD) | acetaldehyde + H2O + NAD -> acetate + 2 H+ + NADH | mitochondrion | 1.2.1.5 | ALD4 | -
r_0175: aldehyde dehydrogenase (acetylaldehyde, NADP) | acetaldehyde + H2O + NADP(+) -> acetate + 2 H+ + NADPH | mitochondrion | 1.2.1.5 | ALD5 or ALD4 | -
r_0176: aldehyde dehydrogenase (indole-3-acetaldehyde, NAD) | H2O + indol-3-ylacetaldehyde + NAD -> 2 H+ + indole-3-acetate + NADH | mitochondrion | 1.2.1.5 | ALD4 | -
r_0177: aldehyde dehydrogenase (indole-3-acetaldehyde, NADP) | H2O + indol-3-ylacetaldehyde + NADP(+) -> 2 H+ + indole-3-acetate + NADPH | cytoplasm | 1.2.1.4 | ALD6 | -
r_0178: aldehyde dehydrogenase (indole-3-acetaldehyde, NADP) | H2O + indol-3-ylacetaldehyde + NADP(+) -> 2 H+ + indole-3-acetate + NADPH | mitochondrion | 1.2.1.5 | ALD5 or ALD4 | -
r_0185: aldehyde dehydrogenase (phenylacetaldehyde, NAD) | H2O + NAD + phenylacetaldehyde -> 2 H+ + NADH + phenylacetic acid | cytoplasm | 1.2.1.3 | ALD3 or ALD2 | -
r_0201: Aminobutyraldehyde dehydrogenase | 4-aminobutanal + H2O + NAD -> gamma-aminobutyrate + 2 H+ + NADH | mitochondrion | 1.2.1.5 | ALD4 | -
r_0936: poylamine oxidase | H2O + N(1)-acetylspermine + oxygen -> 3-aminopropanal + hydrogen peroxide + N(1)-acetylspermidine | cytoplasm | 1.5.3.17 | FMS1 | -
r_0172: aldehyde dehydrogenase (3-aminopropanal, NAD) | 3-aminopropanal + H2O + NAD -> beta-alanine + 2 H+ + NADH | cytoplasm | 1.2.1.3 | HFD1 or ALD3 or ALD2 | -
r_0843: pantothenate synthase | (R)-pantoate + ATP + beta-alanine -> (R)-pantothenate + AMP + diphosphate + H+ | cytoplasm | 6.3.2.1 | PAN6 | -
r_0929: polyamine oxidase | H2O + N(1)-acetylspermidine + oxygen -> 3-aminopropanal + hydrogen peroxide + N-acetylputrescine | cytoplasm | 1.5.3.17 | FMS1 | -
r_0937: poylamine oxidase | H2O + oxygen + spermine -> 3-aminopropanal + hydrogen peroxide + spermidine | cytoplasm | 1.5.3.17 | FMS1 | -
r_1001: spermidine synthase | putrescine + S-adenosylmethioninamine -> 5'-S-methyl-5'-thioadenosine + H+ + spermidine | cytoplasm | 2.5.1.16 | SPE3 | -
r_2116: acetaldehyde dehydrogenase | acetaldehyde + H2O + NAD -> acetate + H+ + NADH | cytoplasm | 1.2.1.3 | HFD1 or ALD2 or ALD5 or ALD4 | -
r_0068: 4-aminobutyrate transaminase | 2-oxoglutarate + gamma-aminobutyrate -> L-glutamate + succinic semialdehyde | cytoplasm | 2.6.1.19 | UGA1 | -
r_0469No1: glutamate decarboxylase (No1) | H+ + L-glutamate + 4.6874e-06 prot_C4R641 -> CO2 + gamma-aminobutyrate | cytoplasm | - | GAD1 | -

Genes: UGA1, HFD1, ALD3, ALD2, ALD6, ALD4, ALD5, PAN6, FMS1, SPE3, GAD1